A KEGG organism pathway
Organism: Cebus imitator (Panamanian white-faced capuchin) (Eukaryotes > Animals > Mammals > Primates)
Genes are placed on KEGG's reference pathway by orthology. The organism may not use every step.

Genes:
  DNTT (108285531): DNA nucleotidylexotransferase isoform X1 [K00977; EC 2.7.7.31]
  CD38 (108282737): ADP-ribosyl cyclase/cyclic ADP-ribose hydrolase 1 [K01242; EC 3.2.2.6, 2.4.99.20]
  MME (108300216): neprilysin isoform X1 [K01389; EC 3.4.24.11]
  TNF (108299857): tumor necrosis factor [K03156]
  CD55 (108302101): complement decay-accelerating factor isoform X1 [K04006]
  CD59 (108305780): CD59 glycoprotein [K04008]
  CR1 (108302105): complement component (3b/4b) receptor 1 [K04011]
  CR2 (108302100): complement receptor type 2 isoform X1 [K04012]
  IL1A (108318635): interleukin-1 alpha [K04383]
  IL1R1 (108317428): interleukin-1 receptor type 1 isoform X1 [K04386]
  IL1R2 (108317430): LOW QUALITY PROTEIN: interleukin-1 receptor type 2 [K04387]
  CD14 (108310098): monocyte differentiation antigen CD14 [K04391]
  IL1B (108318634): interleukin-1 beta [K04519]
  IL3 (108307022): interleukin-3 [K04736]
  IL3RA (108296372): interleukin-3 receptor subunit alpha [K04737]
  IL6R (108292449): interleukin-6 receptor subunit alpha isoform X1 [K05055]
  IL11RA (108314211): interleukin-11 receptor subunit alpha isoform X1 [K05056]
  CSF3R (108290072): granulocyte colony-stimulating factor receptor isoform X1 [K05061]
  CSF2RA (108296380): granulocyte-macrophage colony-stimulating factor receptor subunit alpha [K05066]
  IL5RA (108288383): interleukin-5 receptor subunit alpha isoform X1 [K05067]
  IL2RA (108292344): interleukin-2 receptor subunit alpha [K05068]
  IL4R (108308561): interleukin-4 receptor subunit alpha isoform X2 [K05071]
  IL7R (108317638): interleukin-7 receptor subunit alpha [K05072]
  IL9R (108294359): LOW QUALITY PROTEIN: interleukin-9 receptor [K05073]
  EPOR (108281988): erythropoietin receptor isoform X1 [K05079]
  CSF1R (108306404): macrophage colony-stimulating factor 1 receptor [K05090; EC 2.7.10.1]
  KIT (108312361): mast/stem cell growth factor receptor Kit isoform X1 [K05091; EC 2.7.10.1]
  FLT3 (108310422): receptor-type tyrosine-protein kinase FLT3 [K05092; EC 2.7.10.1]
  IL6 (108303199): interleukin-6 isoform X1 [K05405]
  IL11 (108316631): interleukin-11 [K05417]
  CSF3 (108281508): granulocyte colony-stimulating factor isoform X1 [K05423]
  CSF2 (108307021): granulocyte-macrophage colony-stimulating factor [K05427]
  IL5 (108307172): interleukin-5 isoform X2 [K05428]
  IL4 (108307166): interleukin-4 isoform X1 [K05430]
  IL7 (108299533): interleukin-7 [K05431]
  EPO (119472011): erythropoietin isoform X1 [K05437]
  CSF1 (108283129): macrophage colony-stimulating factor 1 [K05453]
  FLT3LG (108283938): fms-related tyrosine kinase 3 ligand isoform X3 [K05454]
  KITLG (108296237): kit ligand [K05461]
  CD44 (108305762): CD44 antigen isoform X2 [K06256]
  CD36 (108300344): platelet glycoprotein 4 [K06259]
  GP5 (108293287): platelet glycoprotein V [K06260]
  GP1BA (108281257): platelet glycoprotein Ib alpha chain [K06261]
  GP1BB (108291632): platelet glycoprotein Ib beta chain [K06262]
  GP9 (108291517): platelet glycoprotein IX [K06263]
  CD1C (108286091): T-cell surface glycoprotein CD1 [K06448]
  108286092: T-cell surface glycoprotein CD1 [K06448]
  CD1B (108286093): T-cell surface glycoprotein CD1 [K06448]
  CD1E (108286095): T-cell surface glycoprotein CD1 [K06448]
  CD2 (108301133): T-cell surface antigen CD2 [K06449]
  CD3D (108300597): T-cell surface glycoprotein CD3 delta chain isoform X1 [K06450]
  CD3E (108300594): T-cell surface glycoprotein CD3 epsilon chain [K06451]
  CD3G (108300596): T-cell surface glycoprotein CD3 gamma chain [K06452]
  CD4 (108295007): T-cell surface glycoprotein CD4 [K06454]
  CD5 (108297200): T-cell surface glycoprotein CD5 [K06455]
  108301620: T-cell surface glycoprotein CD7 [K06457]
  CD8A (108310008): T-cell surface glycoprotein CD8 alpha chain [K06458]
  CD8B (108310010): T-cell surface glycoprotein CD8 beta chain [K06459]
  CD9 (108316349): CD9 antigen [K06460]
  ITGAM (108293916): integrin alpha-M isoform X1 [K06461]
  CD19 (108302212): B-lymphocyte antigen CD19 isoform X1 [K06465]
  MS4A1 (108282840): B-lymphocyte antigen CD20 [K06466]
  CD22 (108286367): CD22 antigen [K06467]
  FCER2 (108283663): low affinity immunoglobulin epsilon Fc receptor [K06468]
  108291965: CD33 antigen [K06473]
  CD34 (108302112): CD34 antigen [K06474]
  CD37 (108283929): leukocyte antigen CD37 isoform X2 [K06475]
  ITGA2B (108294289): integrin alpha-IIb [K06476]
  ITGA1 (108307755): integrin alpha-1 [K06480]
  ITGA2 (108307754): integrin alpha-2 isoform X1 [K06481]
  ITGA3 (108312284): integrin alpha-3 isoform X1 [K06482]
  ITGA4 (108307357): integrin alpha-4 isoform X2 [K06483]
  ITGA5 (108284916): integrin alpha-5 [K06484]
  ITGA6 (108310980): integrin alpha-6 isoform X1 [K06485]
  ITGB3 (108318297): integrin beta-3 [K06493]
  108297700: LOW QUALITY PROTEIN: high affinity immunoglobulin gamma Fc receptor IB [K06498]
  FCGR1A (108316383): high affinity immunoglobulin gamma Fc receptor I [K06498]
  TFRC (108312843): transferrin receptor protein 1 [K06503]
  GYPA (108308649): glycophorin A [K06575]
  108299883: LOW QUALITY PROTEIN: HLA class II histocompatibility antigen, DQ beta 2 chain-like [K06752]
  108300065: HLA class II histocompatibility antigen, DP beta 1 chain isoform X1 [K06752]
  108300066: HLA class II histocompatibility antigen, DP alpha 1 chain [K06752]
  108300070: HLA class II histocompatibility antigen, DO alpha chain [K06752]
  108300073: HLA class II histocompatibility antigen, DM alpha chain [K06752]
  108300075: HLA class II histocompatibility antigen, DM beta chain [K06752]
  108300083: HLA class II histocompatibility antigen, DQ beta 1 chain isoform X1 [K06752]
  108300084: HLA class II histocompatibility antigen, DQ beta 1 chain-like isoform X1 [K06752]
  108300085: HLA class II histocompatibility antigen, DQ alpha 2 chain [K06752]
  108300086: HLA class II histocompatibility antigen, DQ alpha 1 chain [K06752]
  108300087: HLA class II histocompatibility antigen, DQ alpha 2 chain-like [K06752]
  108300090: HLA class II histocompatibility antigen, DR beta 3 chain isoform X1 [K06752]
  108300091: HLA class II histocompatibility antigen, DRB1 beta chain [K06752]
  108300093: HLA class II histocompatibility antigen, DR alpha chain [K06752]
  119470189: HLA class II histocompatibility antigen, DO beta chain isoform X1 [K06752]
  THPO (108311082): LOW QUALITY PROTEIN: thrombopoietin [K06854]
  ANPEP (108295266): aminopeptidase N [K11140; EC 3.4.11.2]

This pathway is Hematopoietic cell lineage - Cebus imitator (Panamanian white-faced capuchin).
KEGG pathway cimi04640
Class: Organismal Systems > Immune system
